Organism: Nonomuraea polychroma. Proteins placed by automatic annotation (unreviewed entries).

Member: phenylacetate--CoA ligase (EC 6.2.1.30). Genes: EDD27_5868 (A0A438MBU2)
  2-phenylacetate + ATP + CoA = phenylacetyl-CoA + AMP + diphosphate [RHEA:20956]

Pathway: phenylacetate degradation (aromatic compound metabolism) in Nonomuraea polychroma.
